Pathway: Valine, leucine and isoleucine degradation - Variovorax sp. PMC12
KEGG pathway vam00280
Organism: Variovorax sp. PMC12 (Prokaryotes > Bacteria > Betaproteobacteria > Variovorax)
Derived from the reference map by orthology, which does not show that the pathway is active here.
Class: Metabolism > Amino acid metabolism

Leucine degradation, leucine => acetoacetate + acetyl-CoA (module M00036, partly present):
1) L-Leucine <=> 4-Methyl-2-oxopentanoate. L-Leucine + 2-Oxoglutarate <=> 4-Methyl-2-oxopentanoate + L-Glutamate (R01090, EC 2.6.1.42). Catalysed by branched-chain amino acid aminotransferase: C4F17_17530.
2) 4-Methyl-2-oxopentanoate + Enzyme N6-(lipoyl)lysine => [Dihydrolipoyllysine-residue (2-methylpropanoyl)transferase] S-(3-methylbutanoyl)dihydrolipoyllysine. Reaction R07601 then R07602. No gene is listed for this step.
3) [Dihydrolipoyllysine-residue (2-methylpropanoyl)transferase] S-(3-methylbutanoyl)dihydrolipoyllysine => 3-Methylbutanoyl-CoA + Enzyme N6-(dihydrolipoyl)lysine. Reaction R04097. No gene is listed for this step.
4) Enzyme N6-(dihydrolipoyl)lysine => Enzyme N6-(lipoyl)lysine. Enzyme N6-(dihydrolipoyl)lysine + NAD+ <=> Enzyme N6-(lipoyl)lysine + NADH + H+ (R07618, EC 1.8.1.4). Catalysed by dihydrolipoyl dehydrogenase: lpdA (C4F17_02930), lpdA (C4F17_02975).
5) From the product of step 3: 3-Methylbutanoyl-CoA => 3-Methylcrotonyl-CoA. 3-Methylbutanoyl-CoA + FAD <=> 3-Methylcrotonyl-CoA + FADH2 (R04095, EC 1.3.8.4, 1.3.8.7). Catalysed by acyl-CoA dehydrogenase: C4F17_06475, C4F17_11995, C4F17_17135, C4F17_22535, C4F17_24560, C4F17_30815; isovaleryl-CoA dehydrogenase: C4F17_22455.
6) 3-Methylcrotonyl-CoA => 3-Methylglutaconyl-CoA. ATP + 3-Methylcrotonyl-CoA + HCO3- <=> ADP + Orthophosphate + 3-Methylglutaconyl-CoA (R04138, EC 6.4.1.4). Catalysed by 3-methylcrotonyl-CoA carboxylase alpha subunit: C4F17_22490; 3-methylcrotonyl-CoA carboxylase beta subunit: C4F17_22465.
7) 3-Methylglutaconyl-CoA <=> (S)-3-Hydroxy-3-methylglutaryl-CoA. (S)-3-Hydroxy-3-methylglutaryl-CoA <=> 3-Methylglutaconyl-CoA + H2O (R02085, EC 4.2.1.18). Catalysed by methylglutaconyl-CoA hydratase: C4F17_22475.
8) (S)-3-Hydroxy-3-methylglutaryl-CoA => Acetoacetate. (S)-3-Hydroxy-3-methylglutaryl-CoA <=> Acetyl-CoA + Acetoacetate (R01360, EC 4.1.3.4). Catalysed by hydroxymethylglutaryl-CoA lyase: C4F17_00210, C4F17_01945, C4F17_16425, C4F17_22540.

Propanoyl-CoA metabolism, propanoyl-CoA => succinyl-CoA (module M00741, partly present):
1) Propanoyl-CoA => (S)-Methylmalonyl-CoA. ATP + Propanoyl-CoA + HCO3- <=> ADP + Orthophosphate + (S)-Methylmalonyl-CoA (R01859, EC 6.4.1.3). Catalysed by propionyl-CoA carboxylase alpha subunit: accC (C4F17_02765); propionyl-CoA carboxylase beta subunit: C4F17_02760; acetyl-CoA/propionyl-CoA/long-chain acyl-CoA carboxylase, biotin carboxylase, biotin carboxyl carrier protein: C4F17_20360.
2) (S)-Methylmalonyl-CoA <=> (R)-Methylmalonyl-CoA. Reaction R02765. No gene is listed for this step.
3) (R)-Methylmalonyl-CoA <=> Succinyl-CoA (R00833, EC 5.4.99.2). Catalysed by methylmalonyl-CoA mutase: C4F17_02745.

Further reactions:
* (S)-2-Methylbutanoyl-CoA => 2-Methylbut-2-enoyl-CoA. (S)-2-Methylbutanoyl-CoA + Acceptor <=> 2-Methylbut-2-enoyl-CoA + Reduced acceptor (R03172, EC 1.3.8.1, 1.3.8.7). Catalysed by butyryl-CoA dehydrogenase: C4F17_22410; acyl-CoA dehydrogenase: C4F17_06475, C4F17_11995, C4F17_17135, C4F17_22535, C4F17_24560, C4F17_30815.
* 2-Methylbut-2-enoyl-CoA => (2S,3S)-3-Hydroxy-2-methylbutanoyl-CoA. (2S,3S)-3-Hydroxy-2-methylbutanoyl-CoA <=> 2-Methylbut-2-enoyl-CoA + H2O (R04204, EC 4.2.1.17). Catalysed by enoyl-CoA hydratase: C4F17_22965; 3-hydroxyacyl-CoA dehydrogenase / enoyl-CoA hydratase / 3-hydroxybutyryl-CoA epimerase: C4F17_30850.
* (2S,3S)-3-Hydroxy-2-methylbutanoyl-CoA <=> 2-Methylacetoacetyl-CoA. (2S,3S)-3-Hydroxy-2-methylbutanoyl-CoA + NAD+ <=> 2-Methylacetoacetyl-CoA + NADH + H+ (R04203, EC 1.1.1.35). Catalysed by 3-hydroxyacyl-CoA dehydrogenase / enoyl-CoA hydratase / 3-hydroxybutyryl-CoA epimerase: C4F17_30850.
* 2-Methylacetoacetyl-CoA => Propanoyl-CoA + Acetyl-CoA. Propanoyl-CoA + Acetyl-CoA <=> CoA + 2-Methylacetoacetyl-CoA (R00927, EC 2.3.1.16). Catalysed by acetyl-CoA acyltransferase: C4F17_00775, C4F17_04585, C4F17_14975, C4F17_15210, C4F17_16475, C4F17_22880.
* Acetyl-CoA <=> Acetoacetyl-CoA. 2 Acetyl-CoA <=> CoA + Acetoacetyl-CoA (R00238, EC 2.3.1.16, 2.3.1.9). Catalysed by acetyl-CoA C-acetyltransferase: C4F17_04585, C4F17_14975, C4F17_16475, C4F17_22880, C4F17_00650, C4F17_02295, C4F17_14130, C4F17_22400, C4F17_30720, C4F17_30855, C4F17_31685; acetyl-CoA acyltransferase: C4F17_00775, C4F17_04585, C4F17_14975, C4F17_15210, C4F17_16475, C4F17_22880.
* 2-Methylpropanoyl-CoA => 2-Methylprop-2-enoyl-CoA. 2-Methylpropanoyl-CoA + Acceptor <=> 2-Methylprop-2-enoyl-CoA + Reduced acceptor (R02661, EC 1.3.8.1, 1.3.8.7). Catalysed by butyryl-CoA dehydrogenase: C4F17_22410; acyl-CoA dehydrogenase: C4F17_06475, C4F17_11995, C4F17_17135, C4F17_22535, C4F17_24560, C4F17_30815.
* 2-Methylprop-2-enoyl-CoA => (S)-3-Hydroxyisobutyryl-CoA. 2-Methylprop-2-enoyl-CoA + H2O <=> (S)-3-Hydroxyisobutyryl-CoA (R04224, EC 4.2.1.17). Catalysed by enoyl-CoA hydratase: C4F17_22965; 3-hydroxyacyl-CoA dehydrogenase / enoyl-CoA hydratase / 3-hydroxybutyryl-CoA epimerase: C4F17_30850.
* (S)-3-Hydroxyisobutyrate <=> (S)-Methylmalonate semialdehyde. (S)-3-Hydroxyisobutyrate + NAD+ <=> (S)-Methylmalonate semialdehyde + NADH + H+ (R05066, EC 1.1.1.31). Catalysed by 3-hydroxyisobutyrate dehydrogenase: mmsB (C4F17_02015).
* (S)-Methylmalonate semialdehyde => Methylmalonate. (S)-Methylmalonate semialdehyde + NAD+ + H2O <=> Methylmalonate + NADH + H+ (R03869, EC 1.2.1.3). Catalysed by aldehyde dehydrogenase (NAD+): C4F17_03605, C4F17_10315, C4F17_23435, C4F17_26310, C4F17_28600, C4F17_32555.
* Methylmalonate => (R)-Methylmalonyl-CoA. Methylmalonate + CoA + ATP <=> (R)-Methylmalonyl-CoA + AMP + Diphosphate (R03383, EC 6.2.1.-). Catalysed by malonyl-CoA/methylmalonyl-CoA synthetase: C4F17_06955, C4F17_30725.
* 3-Methylcrotonyl-CoA <=> 3-Hydroxyisovaleryl-CoA. 3-Hydroxyisovaleryl-CoA <=> 3-Methylcrotonyl-CoA + H2O (R04137, EC 4.2.1.17). Catalysed by enoyl-CoA hydratase: C4F17_22965; 3-hydroxyacyl-CoA dehydrogenase / enoyl-CoA hydratase / 3-hydroxybutyryl-CoA epimerase: C4F17_30850.
* Acetoacetate <=> Acetoacetyl-CoA. Succinyl-CoA + Acetoacetate <=> Succinate + Acetoacetyl-CoA (R00410, EC 2.8.3.5). Catalysed by 3-oxoacid CoA-transferase subunit A: C4F17_01965; 3-oxoacid CoA-transferase subunit B: C4F17_01970.
* Acetoacetate => Acetoacetyl-CoA. ATP + Acetoacetate + CoA <=> AMP + Diphosphate + Acetoacetyl-CoA (R01357, EC 6.2.1.16). Catalysed by acetoacetyl-CoA synthetase: C4F17_18480, C4F17_19425.
* L-Valine <=> 3-Methyl-2-oxobutanoic acid. L-Valine + 2-Oxoglutarate <=> 3-Methyl-2-oxobutanoic acid + L-Glutamate (R01214, EC 2.6.1.42). Catalysed by branched-chain amino acid aminotransferase: C4F17_17530.
* 2-Methyl-3-oxopropanoate => Propanoyl-CoA. 2-Methyl-3-oxopropanoate + CoA + NAD+ <=> Propanoyl-CoA + CO2 + NADH + H+ (R00922, EC 1.2.1.27). Catalysed by malonate-semialdehyde dehydrogenase (acetylating) / methylmalonate-semialdehyde dehydrogenase: mmsA (C4F17_01995), mmsA (C4F17_17265).
* L-Isoleucine <=> (S)-3-Methyl-2-oxopentanoic acid. L-Isoleucine + 2-Oxoglutarate <=> (S)-3-Methyl-2-oxopentanoic acid + L-Glutamate (R02199, EC 2.6.1.42). Catalysed by branched-chain amino acid aminotransferase: C4F17_17530.
* L-3-Aminoisobutanoate <=> (S)-Methylmalonate semialdehyde. L-Alanine + (S)-Methylmalonate semialdehyde <=> Pyruvate + L-3-Aminoisobutanoate (R04187, EC 2.6.1.18). Catalysed by beta-alanine--pyruvate transaminase: C4F17_10525, C4F17_22075.
